Organism: Indibacter alkaliphilus LW1. Proteins placed by automatic annotation (unreviewed entries).

Member: dTDP-4-dehydrorhamnose 3,5-epimerase (EC 5.1.3.13). Genes: A33Q_2442 (S2DBW6), A33Q_2489 (S2E2K3)
  dTDP-4-dehydro-6-deoxy-alpha-D-glucose = dTDP-4-dehydro-beta-L-rhamnose [RHEA:16969]
Member: dTDP-4-dehydrorhamnose reductase (EC 1.1.1.133). Genes: A33Q_0751 (S2EA09)
  dTDP-beta-L-rhamnose + NADP(+) = dTDP-4-dehydro-beta-L-rhamnose + NADPH + H(+) [RHEA:21796]

Pathway: dTDP-L-rhamnose biosynthesis (carbohydrate biosynthesis) in Indibacter alkaliphilus LW1.
